Pathway: Alanine, aspartate and glutamate metabolism - Acinetobacter junii
KEGG pathway ajn00250
Organism: Acinetobacter junii (Prokaryotes > Bacteria > other Gammaproteobacteria > Acinetobacter)
Genes are placed on KEGG's reference pathway by orthology. The organism may not use every step.
Class: Metabolism > Amino acid metabolism

GABA (gamma-Aminobutyrate) shunt (module M00027, partly present)
(1) L-Glutamate => 4-Aminobutanoate. Reaction R00261. No gene is listed for this step.
(2) 4-Aminobutanoate <=> Succinate semialdehyde. 4-Aminobutanoate + 2-Oxoglutarate <=> Succinate semialdehyde + L-Glutamate (R01648, EC 2.6.1.19). Catalysed by 4-aminobutyrate aminotransferase: BVL33_02410.
(3) Succinate semialdehyde => Succinate. Succinate semialdehyde + NAD+ + H2O <=> Succinate + NADH + H+ (R00713, EC 1.2.1.16). Catalysed by succinate-semialdehyde dehydrogenase / glutarate-semialdehyde dehydrogenase: gabD (BVL33_02415). Alternatively: Succinate semialdehyde + NADP+ + H2O <=> Succinate + NADPH + H+ (R00714, EC 1.2.1.16, 1.2.1.79). Catalysed by succinate-semialdehyde dehydrogenase / glutarate-semialdehyde dehydrogenase: gabD.

Further reactions
- L-Glutamate <=> Ammonia + 2-Oxoglutarate. L-Glutamate + NAD+ + H2O <=> 2-Oxoglutarate + Ammonia + NADH + H+ (R00243, EC 1.4.1.3). Catalysed by glutamate dehydrogenase (NAD(P)+): BVL33_06515, BVL33_08305.
- L-Glutamate <=> Ammonia + 2-Oxoglutarate. L-Glutamate + NADP+ + H2O <=> 2-Oxoglutarate + Ammonia + NADPH + H+ (R00248, EC 1.4.1.13, 1.4.1.3, 1.4.1.4). Catalysed by glutamate dehydrogenase (NAD(P)+): BVL33_06515, BVL33_08305; glutamate dehydrogenase (NADP+): BVL33_12795; glutamate synthase (NADPH) large chain: BVL33_02850; glutamate synthase (NADPH) small chain: BVL33_02855.
- L-Glutamine + 2-Oxoglutarate => L-Glutamate. 2 L-Glutamate + NADP+ <=> L-Glutamine + 2-Oxoglutarate + NADPH + H+ (R00114, EC 1.4.1.13). Catalysed by glutamate synthase (NADPH) large chain: BVL33_02850; glutamate synthase (NADPH) small chain: BVL33_02855.
- L-Glutamate => L-Glutamine. ATP + L-Glutamate + Ammonia <=> ADP + Orthophosphate + L-Glutamine (R00253, EC 6.3.1.2). Catalysed by glutamine synthetase: BVL33_12475.
- L-Glutamine => Ammonia + L-Glutamate. L-Glutamine + H2O <=> L-Glutamate + Ammonia (R00256, EC 3.5.1.38, 6.3.5.5). Catalysed by carbamoyl-phosphate synthase large subunit: carB (BVL33_13470); carbamoyl-phosphate synthase small subunit: BVL33_13465; glutamin-(asparagin-)ase: BVL33_11525.
- L-Glutamine => Carbamoyl phosphate. 2 ATP + L-Glutamine + HCO3- + H2O <=> 2 ADP + Orthophosphate + L-Glutamate + Carbamoyl phosphate (R00575, EC 6.3.5.5). Catalysed by carbamoyl-phosphate synthase large subunit: carB; carbamoyl-phosphate synthase small subunit: BVL33_13465.
- 2-Oxoglutaramate => 2-Oxoglutarate. 2-Oxoglutaramate + H2O <=> 2-Oxoglutarate + Ammonia (R00269, EC 3.5.1.3). Catalysed by omega-amidase: BVL33_00815.
- L-Glutamine => D-Glucosamine 6-phosphate. L-Glutamine + D-Fructose 6-phosphate <=> L-Glutamate + D-Glucosamine 6-phosphate (R00768, EC 2.6.1.16). Catalysed by glutamine---fructose-6-phosphate transaminase (isomerizing): BVL33_01755.
- L-Glutamine => 5-Phosphoribosylamine. 5-Phosphoribosylamine + Diphosphate + L-Glutamate <=> L-Glutamine + 5-Phospho-alpha-D-ribose 1-diphosphate + H2O (R01072, EC 2.4.2.14). Catalysed by amidophosphoribosyltransferase: BVL33_11600.
- (S)-1-Pyrroline-5-carboxylate <=> L-Glutamate. (S)-1-Pyrroline-5-carboxylate + NAD+ + 2 H2O <=> L-Glutamate + NADH + H+ (R00707, EC 1.2.1.88). Catalysed by RHH-type transcriptional regulator, proline utilization regulon repressor / proline dehydrogenase / delta 1-pyrroline-5-carboxylate dehydrogenase: putA (BVL33_08905).
- (S)-1-Pyrroline-5-carboxylate <=> L-Glutamate. (S)-1-Pyrroline-5-carboxylate + NADP+ + 2 H2O <=> L-Glutamate + NADPH + H+ (R00708, EC 1.2.1.88). Catalysed by RHH-type transcriptional regulator, proline utilization regulon repressor / proline dehydrogenase / delta 1-pyrroline-5-carboxylate dehydrogenase: putA.
- L-Alanine <=> Pyruvate. L-Alanine + 2-Oxoglutarate <=> Pyruvate + L-Glutamate (R00258, EC 2.6.1.2). Catalysed by alanine-synthesizing transaminase: BVL33_11515.
- 2-Oxosuccinamate => Oxaloacetate. 2-Oxosuccinamate + H2O <=> Oxaloacetate + Ammonia (R00348, EC 3.5.1.3). Catalysed by omega-amidase: BVL33_00815.
- L-Aspartate <=> Oxaloacetate. L-Aspartate + 2-Oxoglutarate <=> Oxaloacetate + L-Glutamate (R00355, EC 2.6.1.1). Catalysed by aspartate aminotransferase: BVL33_07125.
- L-Aspartate => Oxaloacetate. L-Aspartate + H2O + Oxygen <=> Oxaloacetate + Ammonia + Hydrogen peroxide (R00357, EC 1.4.3.16). Catalysed by L-aspartate oxidase: BVL33_07055.
- L-Asparagine => L-Aspartate. L-Asparagine + H2O <=> L-Aspartate + Ammonia (R00485, EC 3.5.1.1, 3.5.1.38). Catalysed by L-asparaginase: BVL33_15255; glutamin-(asparagin-)ase: BVL33_11525.
- L-Aspartate => Fumarate. L-Aspartate <=> Fumarate + Ammonia (R00490, EC 4.3.1.1). Catalysed by aspartate ammonia-lyase: aspA (BVL33_13325).
- L-Aspartate => N6-(1,2-Dicarboxyethyl)-AMP. GTP + IMP + L-Aspartate <=> GDP + Orthophosphate + N6-(1,2-Dicarboxyethyl)-AMP (R01135, EC 6.3.4.4). Catalysed by adenylosuccinate synthase: BVL33_12185.
- N6-(1,2-Dicarboxyethyl)-AMP => Fumarate. N6-(1,2-Dicarboxyethyl)-AMP <=> Fumarate + AMP (R01083, EC 4.3.2.2). Catalysed by adenylosuccinate lyase: BVL33_07605.
- L-Aspartate => N-Carbamoyl-L-aspartate. Carbamoyl phosphate + L-Aspartate <=> Orthophosphate + N-Carbamoyl-L-aspartate (R01397, EC 2.1.3.2). Catalysed by aspartate carbamoyltransferase catalytic subunit: BVL33_08435.
- L-Aspartate => N-(L-Arginino)succinate. ATP + L-Citrulline + L-Aspartate <=> AMP + Diphosphate + N-(L-Arginino)succinate (R01954, EC 6.3.4.5). Catalysed by argininosuccinate synthase: BVL33_08085.
- N-(L-Arginino)succinate => Fumarate. N-(L-Arginino)succinate <=> Fumarate + L-Arginine (R01086, EC 4.3.2.1). Catalysed by argininosuccinate lyase: BVL33_16115.

Compounds on the reference map, across all species
Ammonia; Pyruvate; L-Glutamate; 2-Oxoglutarate; Oxaloacetate; L-Alanine; Succinate; L-Aspartate; L-Glutamine; Fumarate; L-Asparagine; Citrate; Carbamoyl phosphate; Succinate semialdehyde; 4-Aminobutanoate; D-Glucosamine 6-phosphate; D-Aspartate; N-Carbamoyl-L-aspartate; 2-Oxoglutaramate; N-Acetyl-L-aspartate; 2-Oxosuccinamate; 5-Phosphoribosylamine; N-(L-Arginino)succinate; N6-(1,2-Dicarboxyethyl)-AMP; (S)-1-Pyrroline-5-carboxylate; N-Acetylaspartylglutamate; beta-Citryl-L-glutamate; N-Acetylaspartylglutamylglutamate

Related pathways
- Glycolysis / Gluconeogenesis; Citrate cycle (TCA cycle); Arginine biosynthesis; Purine metabolism; Pyrimidine metabolism; Glycine, serine and threonine metabolism; Monobactam biosynthesis; Lysine biosynthesis; Arginine and proline metabolism; Histidine metabolism; beta-Alanine metabolism; Cyanoamino acid metabolism; D-Amino acid metabolism; Glutathione metabolism; Amino sugar and nucleotide sugar metabolism; Pyruvate metabolism; Glyoxylate and dicarboxylate metabolism; Butanoate metabolism; C5-Branched dibasic acid metabolism; Nicotinate and nicotinamide metabolism; Pantothenate and CoA biosynthesis; Porphyrin metabolism; Nitrogen metabolism
